Organism: Citrus clementina
Source: MapMan bin assignment (PLAZA 5.0)

Genes assigned to this bin (1):
- LOC18037058 (succinate dehydrogenase [ubiquinone] flavoprotein subunit, mitochondrial)

MapMan bin: Cellular respiration > tricarboxylic acid cycle > succinate dehydrogenase complex > components > flavoprotein component SDH1
Identifier: 2.3.6.1.1
Parent bin: Cellular respiration > tricarboxylic acid cycle > succinate dehydrogenase complex > components
